Phosphatidylethanolamine biosynthesis in Leptospira fainei serovar Hurstbridge str. BUT 6

Class: Phospholipid metabolism. Proteins placed by automatic annotation (unreviewed entries).

Sub-pathway: phosphatidylethanolamine from CDP-diacylglycerol
Step 2 of 2: phosphatidylserine decarboxylase (EC 4.1.1.65). Genes: psd (LEP1GSC058_0703, S3UZ42)
  a 1,2-diacyl-sn-glycero-3-phospho-L-serine + H(+) = a 1,2-diacyl-sn-glycero-3-phosphoethanolamine + CO2 [RHEA:20828]
